L-leucine biosynthesis in Monilinia vaccinii-corymbosi

Class: Amino-acid biosynthesis. Proteins placed by automatic annotation (unreviewed entries).

Sub-pathway: L-leucine from 3-methyl-2-oxobutanoate
Step 2 of 4: 3-isopropylmalate dehydratase (EC 4.2.1.33). Genes: DSL72_005133 (A0A8A3PER8)
  (2R,3S)-3-isopropylmalate = (2S)-2-isopropylmalate [RHEA:32287]
Step 3 of 4: 3-isopropylmalate dehydrogenase (EC 1.1.1.85). Genes: DSL72_000427 (A0A8A3P9K0)
  (2R,3S)-3-isopropylmalate + NAD(+) = 4-methyl-2-oxopentanoate + CO2 + NADH [RHEA:32271]
